Fatty acid degradation - Georgenia sp. TF02-10
KEGG pathway gew00071
Organism: Georgenia sp. TF02-10 (Prokaryotes > Bacteria > Actinomycetota > Georgenia)
Derived from the reference map by orthology, which does not show that the pathway is active here.
Only part of this genome's gene assignments is listed here.
Class: Metabolism > Lipid metabolism

Reactions:
Palmitoyl-CoA => trans-Hexadec-2-enoyl-CoA. Palmitoyl-CoA + FAD <=> trans-Hexadec-2-enoyl-CoA + FADH2 (R01279, EC 1.3.3.6). Catalysed by acyl-CoA oxidase: MF406_17115.
Tetradecanoyl-CoA => trans-Tetradec-2-enoyl-CoA. Tetradecanoyl-CoA + FAD <=> trans-Tetradec-2-enoyl-CoA + FADH2 (R03990, EC 1.3.3.6). Catalysed by acyl-CoA oxidase: MF406_17115.
Lauroyl-CoA => 2-trans-Dodecenoyl-CoA. Lauroyl-CoA + FAD <=> 2-trans-Dodecenoyl-CoA + FADH2 (R03857, EC 1.3.3.6). Catalysed by acyl-CoA oxidase: MF406_17115.
Decanoyl-CoA => trans-Dec-2-enoyl-CoA. Decanoyl-CoA + FAD <=> trans-Dec-2-enoyl-CoA + FADH2 (R04754, EC 1.3.3.6). Catalysed by acyl-CoA oxidase: MF406_17115.
Octanoyl-CoA => trans-Oct-2-enoyl-CoA. Octanoyl-CoA + FAD <=> trans-Oct-2-enoyl-CoA + FADH2 (R03777, EC 1.3.3.6). Catalysed by acyl-CoA oxidase: MF406_17115.
Hexanoyl-CoA => trans-Hex-2-enoyl-CoA. Hexanoyl-CoA + FAD <=> trans-Hex-2-enoyl-CoA + FADH2 (R04751, EC 1.3.3.6). Catalysed by acyl-CoA oxidase: MF406_17115.
3-Oxohexanoyl-CoA <=> Butanoyl-CoA + Acetyl-CoA. Acetyl-CoA + Butanoyl-CoA <=> CoA + 3-Oxohexanoyl-CoA (R01177, EC 2.3.1.9). Catalysed by acetyl-CoA C-acetyltransferase: MF406_17125.
Butanoyl-CoA => Crotonoyl-CoA. Butanoyl-CoA + FAD <=> FADH2 + Crotonoyl-CoA (R01175, EC 1.3.3.6). Catalysed by acyl-CoA oxidase: MF406_17115.
Acetoacetyl-CoA <=> Acetyl-CoA. 2 Acetyl-CoA <=> CoA + Acetoacetyl-CoA (R00238, EC 2.3.1.9). Catalysed by acetyl-CoA C-acetyltransferase: MF406_17125.
Primary alcohol <=> Aldehyde. Primary alcohol + NAD+ <=> Aldehyde + NADH + H+ (R00623, EC 1.1.1.1). Catalysed by acetaldehyde dehydrogenase / alcohol dehydrogenase: adhE (MF406_13670).
